Protein modification > phosphorylation > protein serine/threonine phosphatase superfamily > PPP Fe-Zn-dependent phosphatase families > PP4-class phosphatase complex > regulatory component PP4R3
Micromonas commoda, MapMan bin assignment (PLAZA 5.0)

Identifier: 18.4.25.1.3.3
Parent bin: Protein modification > phosphorylation > protein serine/threonine phosphatase superfamily > PPP Fe-Zn-dependent phosphatase families > PP4-class phosphatase complex

Genes assigned to this bin (1):
- MCO03G494
